L-serine biosynthesis in Vagococcus fluvialis

Class: Amino-acid biosynthesis. Proteins placed by automatic annotation (unreviewed entries).

Sub-pathway: L-serine from 3-phospho-D-glycerate
Step 1 of 3: phosphoglycerate dehydrogenase (EC 1.1.1.95); 2-oxoglutarate reductase (EC 1.1.1.399). Genes: CBF32_00665 (A0A369B191)
  (2R)-3-phosphoglycerate + NAD(+) = 3-phosphooxypyruvate + NADH + H(+) [RHEA:12641]
  (R)-2-hydroxyglutarate + NAD(+) = 2-oxoglutarate + NADH + H(+) [RHEA:49612]
Step 2 of 3: phosphoserine transaminase (EC 2.6.1.52). Genes: serC (CBF32_00660, A0A369B0G6)
  O-phospho-L-serine + 2-oxoglutarate = 3-phosphooxypyruvate + L-glutamate [RHEA:14329]
  4-(phosphooxy)-L-threonine + 2-oxoglutarate = (R)-3-hydroxy-2-oxo-4-phosphooxybutanoate + L-glutamate [RHEA:16573]
